Organism: Erigeron canadensis
Source: MapMan bin assignment (PLAZA 5.0)

Genes assigned to this bin (7):
ECA247G2324, ECA246G1119, ECA238G2400, ECA232G1768, ECA232G4115, ECA246G2164, ECA247G3156

MapMan bin: Solute transport > carrier-mediated transport > APC superfamily > metal cation transporter (NRAMP)
Identifier: 24.2.3.10
Parent bin: Solute transport > carrier-mediated transport > APC superfamily
